allantoin degradation to ureidoglycolate I (urea producing)

Organism: Panicum virgatum
Source: SwitchgrassCyc enzyme list, placed on PMN pathways by enzyme name (computationally predicted pathway/genome database)

Reactions in order:
1. (S)-(+)-allantoin + H2O => H+ + allantoate (EC 3.5.2.5; ALLANTOINASE-RXN)
   enzyme: allantoinase, encoded by Pavir.7KG373000, Pavir.7NG443500
2. H2O + allantoate => (S)-ureidoglycolate + urea (EC 3.5.3.4; ALLANTOICASE-RXN)
   no enzyme is linked to this step in the database

Genes (2): Pavir.7KG373000, Pavir.7NG443500

Identifier: PWY-5697
Pathway class: Allantoin Degradation
Evidence in the reference record: computational

Summary (from the reference record of this pathway):
Many organisms that degrade (S)-(+)-allantoin do so with the concomitant production of urea. There are two steps in which urea can form during allantoin degradation, and the first of them is the conversion of allantoate to (S)-ureidoglycolate (other organisms can perform this conversion with production of ammonia, see allantoin degradation to ureidoglycolate II (ammonia producing)). The enzyme responsible for this reaction is allantoicase, also known as allantoate amidinohydrolase. The urea that is formed is usually broken down to ammonia, either directly, by the enzyme urease, or in two steps, via the intermediate urea-1-carboxylate (see Urea Degradation).
